Pathway: Notch signaling pathway - Penaeus vannamei (Pacific white shrimp)
KEGG pathway pvm04330
Organism: Penaeus vannamei (Pacific white shrimp) (Eukaryotes > Animals > other Arthropods > Crustaceans)
Derived from the reference map by orthology, which does not show that the pathway is active here.
Class: Environmental Information Processing > Signal transduction

[Interactions and regulation (reference wiring, genes placed by orthology)]
- fng activates and inhibits N.
- N activates 113804713 [DTX]/113817191 [DTX].
- N is linked to Su(H) via Notch intracellular domain.
- Su(H) induces expression of 138865611 [HES1] and Hey.
- Su(H) binds Bx42.
- 113815864 [DLL] activates N.
- Ser activates and inhibits N.
- 113801174 [ADAM17]/113801176 [ADAM17] activates N.
- 113830504 [NUMBL] inhibits N.
- The complex of aph-1 + Psn + pen-2 activates N.
- nej/Gcn5 activates Su(H).
- The complex of HDAC1 + CtBP inhibits Su(H).
- 138865611 [HES1] inhibits Su(H).
- The complex of HDAC1 + gro inhibits Su(H).
- The complex of HDAC1 + 113817497 [CIR] inhibits Su(H).

[Genes]
- 113815864: delta-like protein B [K06051]
- Ser (113821858): protein jagged-1b isoform X1 [K06052]
- fng (113807163): fringe glycosyltransferase isoform X1 [K05948; EC 2.4.1.222]
- N (113802681): neurogenic locus Notch protein [K02599]
- Su(H) (113820941): recombining binding protein suppressor of hairless [K06053]
- 138865611: transcription factor HES-2-like [K06054]
- Hey (113825721): hairy/enhancer-of-split related with YRPW motif protein [K09091]
- 113830504: protein numb isoform X8 [K06057]
- 113804713: probable E3 ubiquitin-protein ligase DTX2 [K06058; EC 2.3.2.27]
- 113817191: protein deltex-like isoform X1 [K06058; EC 2.3.2.27]
- 113801174: ADAM 17-like protease isoform X1 [K06059; EC 3.4.24.86]
- 113801176: ADAM 17-like protease [K06059; EC 3.4.24.86]
- Psn (113827713): presenilin-1 [K04505; EC 3.4.23.-]
- pen-2 (113813237): gamma-secretase subunit pen-2 [K06170]
- aph-1 (113812465): gamma-secretase subunit Aph-1 [K06172]
- nej (113808837): CREB-binding protein isoform X1 [K04498; EC 2.3.1.48]
- Gcn5 (113813964): histone acetyltransferase KAT2A isoform X1 [K06062; EC 2.3.1.48]
- Bx42 (113808495): puff-specific protein Bx42 [K06063]
- CtBP (113800533): C-terminal-binding protein isoform X4 [K04496; EC 1.1.1.428]
- gro (113817103): protein groucho [K04497]
- 113817497: corepressor interacting with RBPJ 1 [K06066]
- HDAC1 (113807359): probable histone deacetylase 1-B [K06067; EC 3.5.1.98]
